Organism: Eragrostis curvula
Source: MapMan bin assignment (PLAZA 5.0)

Genes assigned to this bin (1):
- EJB05_28510

MapMan bin: Photosynthesis > photophosphorylation > photosystem II > assembly > stabilizing factor (Psb33)
Identifier: 1.1.1.3.13
Parent bin: Photosynthesis > photophosphorylation > photosystem II > assembly
